EMBL GEMs Microbacterium paludicola CC3: Exchange and demand reactions
Organism: Microbacterium paludicola CC3
150 reactions.

Boundary reactions, extracellular space, both ways: D-Glucose; H2O; 2-Dehydro-D-gluconate; H+; 2-Phosphoglycolate; L-Alanine; 4-Hydroxy-L-threonine; Chloride; 5-Dehydro-D-gluconate; L-Arabinose; 4-Aminobutanoate; Acetaldehyde; N-Acetyl-D-glucosamine; Choline; Phosphate; Adenosine; Inosine; Ammonium; Adenine; L-Malate; L-Asparagine; D-Alanine; L-Glutamine; L-Threonine; L-Arginine; Allantoin; AMP; Cys-Gly; Maltose; Maltotriose; Amylose (n=300 repeat units, alpha-1,4-glc); N-Acetyl-D-glucosamine(anhydrous)N-Acetylmuramic acid; D Arabinose; Fe3+; L-Lysine; Ornithine; L-Aspartate; Arsenite; Arsenate; Potassium; L-Proline; Beta-Alanine; Cellobiose; Methanol; Alpha Methyl D glucoside; Beta Methylglucoside; Benzyl alcohol; Benzoate; Calcium; Catechol; Citrate; Magnesium; Mn2+; Co2+; Zinc; Succinate; Formate; CMP; CO2; L-Carnitine; Cu2+; O2; L-Glutamate; Deoxyadenosine; DAMP; Decanoate (n-C10:0); DCMP; Deoxycytidine; 2-Dehydro-3-deoxy-D-gluconate; DGMP; Deoxyguanosine; DTMP; 1-deoxy-D-xylulose; D-Galacturonate; Ethanolamine; Fe2+; Enterochelin; Fe-enterobactin; D-Fructose; Fumarate; D-Galactonate; D-Gluconate; D Gluconate; D-Glucuronate; Beta-1,3/1,4-glucan (Barley, n=6, Glc beta1->3,4 Glc); Beta-1,3/1,4-glucan (Barley, n=4, Glc beta1->3,4 Glc); Glycerol 3-phosphate; D-Glyceraldehyde; Glycine betaine; Glycolate; Glycogen (n=1500 repeat units) (glc alpha 1,4/6 glc); Glycerol; GMP; Guanosine; Guanine; Hydrogen sulfide; Protoheme; Hexanesulfonate; 4-Hydroxyphenylacetate; Hypoxanthine; Hexanoate (n-C6:0); Taurine; Isocitrate; L-Idonate; IMP; Myo-Inositol; Alpha L Arabinan; Lactose; L-Lactate; Laminaribiose; Maltoheptaose; Mannotetraose; Melibiose; L-Methionine; D-Mannitol; Methanesulfonate; Nitrite; UMP; Nitric oxide; Uridine; Undecaprenyl diphosphate galactose-rhamnose-mannose-abequose-acetyl; Octanoate (n-C8:0); Phenylacetic acid; (R)-Pantothenate; L-Prolinylglycine; Putrescine; Sulfate; Raffinose; Spermidine; Urea; D-Ribose; L-Rhamnose; D-Sorbitol; Shikimate; Sucrose; L-tartrate; Thiamin; Thymine; Trehalose; Uracil; Xanthosine 5'-phosphate; Xanthosine; Xylan (12 backbone units, 3 glcur side chain); Xylan (4 backbone units, 1 glcur side chain); Xylan (8 backbone units, 2 glcur side chain); Xylotriose; D-Xylose; Xylobiose.

Boundary reactions, cytosol, leaves the system: (2R,4S)-2-methyl-2,3,3,4-tetrahydroxytetrahydrofuran; Siroheme.